# Solute transport > carrier-mediated transport > DMT superfamily > NST-TPT group > nucleotide sugar transporter (UTR7)

Organism: Calamus simplicifolius
Source: MapMan bin assignment (PLAZA 5.0)

Genes assigned to this bin (3):
- CALSI_Maker00031487
- CALSI_Maker00050859
- CALSI_Maker00049751

Identifier: 24.2.1.1.8
Parent bin: Solute transport > carrier-mediated transport > DMT superfamily > NST-TPT group
